Organism: Botryosphaeria dothidea. Proteins placed by automatic annotation (unreviewed entries).

Sub-pathway: all-trans-phytoene from geranylgeranyl diphosphate
Step 1 of 1: 15-cis-phytoene synthase (EC 2.5.1.32); lycopene beta-cyclase (EC 5.5.1.19). Genes: GTA08_BOTSDO02151 (A0A8H4IYL5)
  2 (2E,6E,10E)-geranylgeranyl diphosphate = 15-cis-phytoene + 2 diphosphate [RHEA:34475]
  all-trans-lycopene = gamma-carotene [RHEA:32219]
  gamma-carotene = all-trans-beta-carotene [RHEA:32239]

Pathway: phytoene biosynthesis (carotenoid biosynthesis) in Botryosphaeria dothidea.
